Starch biosynthesis

Organism: Vitis vinifera
Source: Plant Reactome R-VVN-1119477; GO: starch biosynthetic process (GO:0019252)

Inferred computationally, by protein orthology, from the curated rice pathway; names of forms and residue numbers follow that pathway's proteins.

Parent pathway: Carbohydrate metabolism; Root gravitropism; Regulatory network of nutrient accumulation

Steps, following the curated links (steps without a link are placed after those that make their inputs):

Step 1: Glucose-6-phosphate isomerase
Fru(6)P => G6P
Location: cytosol
Where:
  Fru(6)P = beta-D-fructofuranose 6-phosphate(2-)
  G6P = alpha-D-glucose 6-phosphate(2-)

Step 2: Glucose-6-phosphate/phosphate transport
G6P [cytosol] => G6P [amyloplast]
Catalysed by: Homologues of OsGPT1 [amyloplast], glucose-6-phosphate transmembrane transporter activity
Where:
  Homologues of OsGPT1 = any of Vitvi19g00457, Vitvi10g00037

Step 3: Phosphoglucomutase
G6P => G1P
Location: cytosol
Catalysed by: phosphoglucomutase, phosphoglucomutase activity (EC 5.4.2.2)
Where:
  G1P = alpha-D-glucose 1-phosphate(2-)
  phosphoglucomutase = any of Vitvi01g00455, Vitvi16g00891
Follows, from another pathway: UTP--glucose-1-phosphate uridylyltransferase (in Galactose degradation II)
Leads to: step 8, step 4
Leads on, in another pathway, to: UTP--glucose-1-phosphate uridylyltransferase (in Galactose degradation II); alpha-D-glucose 6-phosphate <=> fructose-6-phosphate [cytosol] (in Cytosolic glycolysis); UTP--glucose-1-phosphate uridylyltransferase (in Sucrose biosynthesis)

Step 4: Glucose-1-phosphate adenylyltransferase (amyloplast)
G1P + ATP + H+ => PPi + ADP-alpha-D-glucose
Location: amyloplast
Catalysed by: AGPase-amyloplast-located, glucose-1-phosphate adenylyltransferase activity (EC 2.7.7.27)
Where:
  ADP-alpha-D-glucose = ADP alpha-D-glucoside
  AGPase-amyloplast-located = complex of 2 Vitvi12g00770, 2 AGPL
  AGPL = any of Vitvi05g00442, Homologues of AGPL3, Vitvi07g00544
  Homologues of AGPL3 = any of Vitvi18g02758, Vitvi03g00304

Step 5: Starch synthase (amyloplast)
ADP-alpha-D-glucose + (1,4-alpha-glycosyl)n => (1,4-alpha-glycosyl)n + ADP + H+
Location: amyloplast
Catalysed by: soluble Starch Synthase (SSs), alpha-1,4-glucan glucosyltransferase (ADP-glucose donor) activity (EC 2.4.1.21)
Where:
  (1,4-alpha-glycosyl)n = (1->4)-alpha-D-glucan
  soluble Starch Synthase (SSs) = any of Vitvi10g00094, Vitvi14g01968, Vitvi10g00739, Vitvi16g01405, soluble Starch Synthase (SSIIIA/SSIII-2) (Vitvi10g00094)
Leads to: step 6

Step 6: Amylopectin formation is catalyzed by the starch branching enzyme (SBE), starch de-branching (DBE) enzymes/Isoamylase (ISA), and pullulanase.
(1,4-alpha-glycosyl)n => amylopectin
Location: amyloplast
Catalysed by: SBE and DBE enzymes, 1,4-alpha-glucan branching enzyme activity (EC 2.4.1.18)
Where:
  SBE and DBE enzymes = any of Vitvi08g01497, Vitvi19g00538, SBE1 (Vitvi18g00111), ISA2 (Vitvi07g00167), ISA3 (Vitvi18g00454), Vitvi13g00692

Step 7: Amylose biosynthesis by Granule-Bound Starch Synthase (GBSS)
ADP-alpha-D-glucose + (1,4-alpha-glycosyl)n => amylose + ADP + H+
Location: amyloplast
Catalysed by: granule-bound Starch Synthase (GBSS), alpha-1,4-glucan glucosyltransferase (ADP-glucose donor) activity (EC 2.4.1.21)
Where:
  granule-bound Starch Synthase (GBSS) = any of Homologues of granule-bound starch synthase 1 (GBSSI, or Waxy), Homologues of granule-bound starch synthase II (GBSSII)
  Homologues of granule-bound starch synthase 1 (GBSSI, or Waxy) = any of granule-bound starch synthase 1 (GBSSI, or Waxy) (Vitvi15g00885), granule-bound starch synthase 1 (GBSSI, or Waxy) (Vitvi02g00250)
  Homologues of granule-bound starch synthase II (GBSSII) = any of Vitvi15g00885, Vitvi02g00250

Step 8: ADP-glucose pyrophosphorylase (AGPase)
G1P + H+ + ATP => ADP-D-glucose + PPi
Location: cytosol
Catalysed by: AGPase-cytosolic, glucose-1-phosphate adenylyltransferase activity (EC 2.7.7.27)
Where:
  ADP-D-glucose = ADP alpha-D-glucoside
  AGPase-cytosolic = complex of 2 Homologues of AGPL2, 2 Vitvi12g00770
  Homologues of AGPL2 = any of Vitvi18g02758, Vitvi03g00304

Step 9: Phosphoglucomutase (plastid stroma)
G6P => G1P
Location: amyloplast
Catalysed by: phosphoglucomutase, phosphoglucomutase activity (EC 5.4.2.2)
Follows, from another pathway: UTP--glucose-1-phosphate uridylyltransferase (in Galactose degradation II)

Participating genes (24): Vitvi01g00442, Vitvi01g00455, Vitvi02g00250, Vitvi03g00304, Vitvi05g00442, Vitvi07g00167, Vitvi07g00544, Vitvi08g01497, Vitvi10g00037, Vitvi10g00094, Vitvi10g00739, Vitvi12g00770, Vitvi13g00613, Vitvi13g00692, Vitvi14g01968, Vitvi15g00885, Vitvi16g00891, Vitvi16g01405, Vitvi18g00111, Vitvi18g00454, Vitvi18g02758, Vitvi19g00457, Vitvi19g00538, Vitvi19g04438